A KEGG organism pathway
Organism: Acinetobacter schindleri (Prokaryotes > Bacteria > other Gammaproteobacteria > Acinetobacter)
The steps and any description are KEGG's general ones. This genome's genes are matched to them by orthology.
Only part of this genome's gene assignments is listed here.

Reaction sequence 1 (genes listed for only part of it):
1) 5-(2-Hydroxyethyl)-4-methylthiazole => 4-Methyl-5-(2-phosphooxyethyl)thiazole. ATP + 5-(2-Hydroxyethyl)-4-methylthiazole <=> ADP + 4-Methyl-5-(2-phosphooxyethyl)thiazole (R04448, EC 2.7.1.50). Catalysed by hydroxyethylthiazole kinase: thiM (AsACE_CH01693).
2) New starting compound: 4-Amino-5-hydroxymethyl-2-methylpyrimidine => 4-Amino-2-methyl-5-(phosphooxymethyl)pyrimidine. Reaction R03471.
3) 4-Amino-2-methyl-5-(phosphooxymethyl)pyrimidine => 4-Amino-5-hydroxymethyl-2-methylpyrimidine diphosphate. Reaction R04509.
4) 4-Amino-5-hydroxymethyl-2-methylpyrimidine diphosphate + 4-Methyl-5-(2-phosphooxyethyl)thiazole => Thiamin monophosphate. 4-Amino-5-hydroxymethyl-2-methylpyrimidine diphosphate + 4-Methyl-5-(2-phosphooxyethyl)thiazole <=> Diphosphate + Thiamin monophosphate (R03223, EC 2.5.1.3). Catalysed by thiamine-phosphate pyrophosphorylase: thiE (AsACE_CH01119).

Reaction sequence 2 (genes listed for only part of it):
1) Glycine + NAD+ => ADP-5-ethyl-4-methylthiazole-2-carboxylate. Reaction R12026.
2) ADP-5-ethyl-4-methylthiazole-2-carboxylate => 2-(2-Carboxy-4-methylthiazol-5-yl)ethyl phosphate. Reaction R10711.
3) New starting compound: Aminoimidazole ribotide => 4-Amino-2-methyl-5-(phosphooxymethyl)pyrimidine. Aminoimidazole ribotide + S-Adenosyl-L-methionine <=> 4-Amino-2-methyl-5-(phosphooxymethyl)pyrimidine + 5'-Deoxyadenosine + L-Methionine + Formate + CO (R03472, EC 4.1.99.17). Catalysed by phosphomethylpyrimidine synthase: thiC (AsACE_CH02658).
4) 4-Amino-2-methyl-5-(phosphooxymethyl)pyrimidine => 4-Amino-5-hydroxymethyl-2-methylpyrimidine diphosphate. Reaction R04509.
5) 4-Amino-5-hydroxymethyl-2-methylpyrimidine diphosphate + 2-(2-Carboxy-4-methylthiazol-5-yl)ethyl phosphate => Thiamin monophosphate. 4-Amino-5-hydroxymethyl-2-methylpyrimidine diphosphate + 2-(2-Carboxy-4-methylthiazol-5-yl)ethyl phosphate <=> Thiamin monophosphate + Diphosphate + CO2 (R10712, EC 2.5.1.3). Catalysed by thiamine-phosphate pyrophosphorylase: thiE.
6) Thiamin monophosphate => Thiamin diphosphate. ATP + Thiamin monophosphate <=> ADP + Thiamin diphosphate (R00617, EC 2.7.4.16). Catalysed by thiamine-monophosphate kinase: thiL (AsACE_CH02782).

Further reactions:
- 1-Deoxy-D-xylulose 5-phosphate + Iminoglycine + Thiocarboxy-[sulfur-carrier protein] => 2-[(2R,5Z)-2-Carboxy-4-methylthiazol-5(2H)-ylidene]ethyl phosphate. 1-Deoxy-D-xylulose 5-phosphate + Iminoglycine + Thiocarboxy-[sulfur-carrier protein] <=> 2-[(2R,5Z)-2-Carboxy-4-methylthiazol-5(2H)-ylidene]ethyl phosphate + Sulfur-carrier protein + 2 H2O (R10247, EC 2.8.1.10). Catalysed by thiazole synthase: thiG (AsACE_CH01061).
- Thiamin monophosphate => Thiamine. Thiamin monophosphate + H2O <=> Thiamine + Orthophosphate (R02135, EC 3.1.3.100). Catalysed by ribosome biogenesis GTPase / thiamine phosphate phosphatase: rsgA (AsACE_CH00494).
- Thiamin diphosphate => Thiamin monophosphate. Thiamin diphosphate + H2O <=> Thiamin monophosphate + Orthophosphate (R00615, EC 3.6.1.-). Catalysed by ribosome biogenesis GTPase / thiamine phosphate phosphatase: rsgA.
- Thiamin diphosphate => Thiamin triphosphate. Thiamin diphosphate + ADP <=> Thiamin triphosphate + AMP (R11319, EC 2.7.4.3). Catalysed by adenylate kinase: adk (AsACE_CH00862).
- D-Glyceraldehyde 3-phosphate + Pyruvate => 1-Deoxy-D-xylulose 5-phosphate. Pyruvate + D-Glyceraldehyde 3-phosphate <=> 1-Deoxy-D-xylulose 5-phosphate + CO2 (R05636, EC 2.2.1.7). Catalysed by 1-deoxy-D-xylulose-5-phosphate synthase: dxs (AsACE_CH02529).
- [Enzyme]-cysteine + L-Cysteine => [Enzyme]-S-sulfanylcysteine. [Enzyme]-cysteine + L-Cysteine <=> [Enzyme]-S-sulfanylcysteine + L-Alanine (R07460, EC 2.8.1.7). Catalysed by cysteine desulfurase: iscS (AsACE_CH01257).

This pathway is Thiamine metabolism - Acinetobacter schindleri.
KEGG pathway asj00730
Class: Metabolism > Metabolism of cofactors and vitamins

Modules complete in this genome:
- Thiamine salvage pathway, HMP/HET => TMP (M00899)
